Organism: Rathayibacter tanaceti. Proteins placed by automatic annotation (unreviewed entries).

Sub-pathway: (R)-pantoate from 3-methyl-2-oxobutanoate
Step 1 of 2: 3-methyl-2-oxobutanoate hydroxymethyltransferase (EC 2.1.2.11). Genes: panB (ACH61_00986, A0A162FZJ1)
  (6R)-5,10-methylene-5,6,7,8-tetrahydrofolate + 3-methyl-2-oxobutanoate + H2O = 2-dehydropantoate + (6S)-5,6,7,8-tetrahydrofolate [RHEA:11824]
Step 2 of 2: 2-dehydropantoate 2-reductase (EC 1.1.1.169). Genes: ACH61_02326 (A0A162FWE7)
  (R)-pantoate + NADP(+) = 2-dehydropantoate + NADPH + H(+) [RHEA:16233]

Pathway: (R)-pantothenate biosynthesis (cofactor biosynthesis) in Rathayibacter tanaceti.
